7,8-dihydroneopterin triphosphate biosynthesis in Chitinophaga skermanii

Class: Cofactor biosynthesis. Proteins placed by automatic annotation (unreviewed entries).

Sub-pathway: 7,8-dihydroneopterin triphosphate from GTP
Step 1 of 1: GTP cyclohydrolase I (EC 3.5.4.16). Genes: folE (LX64_04810, A0A327Q1Z4)
  GTP + H2O = 7,8-dihydroneopterin 3'-triphosphate + formate + H(+) [RHEA:17473]
